Pathway: Butanoate metabolism - Iamia majanohamensis
KEGG pathway ima00650
Organism: Iamia majanohamensis (Prokaryotes > Bacteria > Actinomycetota > Iamia)
The steps and any description are KEGG's general ones. This genome's genes are matched to them by orthology.
Class: Metabolism > Carbohydrate metabolism

## GABA (gamma-Aminobutyrate) shunt (module M00027, complete in this genome)
1. L-Glutamate => 4-Aminobutanoate. L-Glutamate <=> 4-Aminobutanoate + CO2 (R00261, EC 4.1.1.15). Catalysed by glutamate decarboxylase: PO878_20105.
2. 4-Aminobutanoate <=> Succinate semialdehyde. 4-Aminobutanoate + 2-Oxoglutarate <=> Succinate semialdehyde + L-Glutamate (R01648, EC 2.6.1.19). Catalysed by 4-aminobutyrate aminotransferase: PO878_02750.
3. Succinate semialdehyde => Succinate. Succinate semialdehyde + NAD+ + H2O <=> Succinate + NADH + H+ (R00713, EC 1.2.1.16). Catalysed by succinate-semialdehyde dehydrogenase / glutarate-semialdehyde dehydrogenase: PO878_12805. Alternatively: Succinate semialdehyde + NADP+ + H2O <=> Succinate + NADPH + H+ (R00714, EC 1.2.1.16, 1.2.1.79). Catalysed by succinate-semialdehyde dehydrogenase / glutarate-semialdehyde dehydrogenase: PO878_12805.

## Further reactions
* Acetyl-CoA <=> Acetoacetyl-CoA. 2 Acetyl-CoA <=> CoA + Acetoacetyl-CoA (R00238, EC 2.3.1.9). Catalysed by acetyl-CoA C-acetyltransferase: PO878_01315, PO878_08130, PO878_16310, PO878_16410, PO878_16675, PO878_16865, PO878_18230.
* (S)-3-Hydroxy-3-methylglutaryl-CoA => Acetoacetate + Acetyl-CoA. (S)-3-Hydroxy-3-methylglutaryl-CoA <=> Acetyl-CoA + Acetoacetate (R01360, EC 4.1.3.4). Catalysed by hydroxymethylglutaryl-CoA lyase: PO878_11135.
* Acetoacetate => Acetoacetyl-CoA. ATP + Acetoacetate + CoA <=> AMP + Diphosphate + Acetoacetyl-CoA (R01357, EC 6.2.1.16). Catalysed by acetoacetyl-CoA synthetase: PO878_07910.
* Succinate <=> Fumarate. Quinone + Succinate <=> Hydroquinone + Fumarate (R02164, EC 1.3.5.1). Catalysed by succinate dehydrogenase flavoprotein subunit: PO878_02005; succinate dehydrogenase iron-sulfur subunit: PO878_02000; succinate dehydrogenase cytochrome b subunit: PO878_02010.
* Pyruvate => (S)-2-Acetolactate. (S)-2-Acetolactate + CO2 <=> 2 Pyruvate (R00226, EC 2.2.1.6). Catalysed by acetolactate synthase I/II/III large subunit: PO878_21585; acetolactate synthase I/III small subunit: ilvN (PO878_17885).
* Pyruvate => Acetyl-CoA. 2 Reduced ferredoxin + Acetyl-CoA + CO2 + 2 H+ <=> 2 Oxidized ferredoxin + Pyruvate + CoA (R01196, EC 1.2.7.11). Catalysed by 2-oxoglutarate/2-oxoacid ferredoxin oxidoreductase subunit alpha: PO878_10350; 2-oxoglutarate/2-oxoacid ferredoxin oxidoreductase subunit beta: PO878_10355.
* Crotonoyl-CoA <=> (S)-3-Hydroxybutanoyl-CoA. (S)-3-Hydroxybutanoyl-CoA <=> Crotonoyl-CoA + H2O (R03026, EC 4.2.1.17). Catalysed by enoyl-CoA hydratase: PO878_06805, PO878_16855.
* (S)-3-Hydroxybutanoyl-CoA <=> Acetoacetyl-CoA. (S)-3-Hydroxybutanoyl-CoA + NADP+ <=> Acetoacetyl-CoA + NADPH + H+ (R01976, EC 1.1.1.157). Catalysed by 3-hydroxybutyryl-CoA dehydrogenase: PO878_01520.
* Crotonoyl-CoA => Butanoyl-CoA. Butanoyl-CoA + NADP+ <=> Crotonoyl-CoA + NADPH + H+ (R09738, EC 1.3.1.86). Catalysed by crotonyl-CoA reductase: ccrA (PO878_01325).
* Maleic acid <=> Fumarate (R01087, EC 5.2.1.1). Catalysed by maleate isomerase: PO878_02760.

## Modules complete in this genome
* GABA (gamma-Aminobutyrate) shunt (M00027)
